# Cell wall organisation > hemicellulose > heteromannan > biosynthesis > mannan synthase activities > mannan synthase (CSLD)

Organism: Avicennia marina
Source: MapMan bin assignment (PLAZA 5.0)

Genes assigned to this bin (5):
MSTRG.12181, MSTRG.18127, MSTRG.2004, MSTRG.27385, MSTRG.9826

Identifier: 21.2.3.1.1.2
Parent bin: Cell wall organisation > hemicellulose > heteromannan > biosynthesis > mannan synthase activities
